Organism: Sinimarinibacterium flocculans. Proteins placed by automatic annotation (unreviewed entries).

Sub-pathway: 2-oxobutanoate from L-threonine
Step 1 of 1: threonine ammonia-lyase (EC 4.3.1.19). Genes: ilvA (C8D93_105174, A0A318E7Z0)
  L-threonine = 2-oxobutanoate + NH4(+) [RHEA:22108]

Sub-pathway: L-isoleucine from 2-oxobutanoate
Step 1 of 4: acetolactate synthase (EC 2.2.1.6). Genes: C8D93_10869 (A0A318E4L0), C8D93_10868 (A0A318E636), C8D93_102262 (A0A318EMH3)
  2 pyruvate + H(+) = (2S)-2-acetolactate + CO2 [RHEA:25249]
Step 2 of 4: ketol-acid reductoisomerase (NADP(+)) (EC 1.1.1.86); ketol-acid reductoisomerase [NAD(P)(+)] (EC 1.1.1.383). Genes: ilvC (C8D93_10870, A0A318E6X5)
  (2R)-2,3-dihydroxy-3-methylbutanoate + NADP(+) = (2S)-2-acetolactate + NADPH + H(+) [RHEA:22068]
  (2R,3R)-2,3-dihydroxy-3-methylpentanoate + NADP(+) = (S)-2-ethyl-2-hydroxy-3-oxobutanoate + NADPH + H(+) [RHEA:13493]
Step 3 of 4: dihydroxy-acid dehydratase (EC 4.2.1.9). Genes: ilvD (C8D93_10140, A0A318EJE7)
  (2R)-2,3-dihydroxy-3-methylbutanoate = 3-methyl-2-oxobutanoate + H2O [RHEA:24809]
  (2R,3R)-2,3-dihydroxy-3-methylpentanoate = (S)-3-methyl-2-oxopentanoate + H2O [RHEA:27694]
Step 4 of 4: branched-chain-amino-acid transaminase (EC 2.6.1.42). Genes: ilvE (C8D93_10165, A0A318EE34)
  L-leucine + 2-oxoglutarate = 4-methyl-2-oxopentanoate + L-glutamate [RHEA:18321]
  L-valine + 2-oxoglutarate = 3-methyl-2-oxobutanoate + L-glutamate [RHEA:24813]
  L-isoleucine + 2-oxoglutarate = (S)-3-methyl-2-oxopentanoate + L-glutamate [RHEA:24801]
Step 4 of 4: branched-chain-amino-acid transaminase (EC 2.6.1.42). Genes: C8D93_102263 (A0A318ED54)
  L-isoleucine + 2-oxoglutarate = (S)-3-methyl-2-oxopentanoate + L-glutamate [RHEA:24801]
  L-leucine + 2-oxoglutarate = 4-methyl-2-oxopentanoate + L-glutamate [RHEA:18321]
  L-valine + 2-oxoglutarate = 3-methyl-2-oxobutanoate + L-glutamate [RHEA:24813]

Pathway: L-isoleucine biosynthesis (amino-acid biosynthesis) in Sinimarinibacterium flocculans.
